L-proline biosynthesis in Acinetobacter nectaris CIP 110549

Class: Amino-acid biosynthesis. Proteins placed by automatic annotation (unreviewed entries).

Sub-pathway: L-glutamate 5-semialdehyde from L-glutamate
Step 1 of 2: glutamate 5-kinase (EC 2.7.2.11). Genes: proB (P256_00557, V2TRA8)
  L-glutamate + ATP = L-glutamyl 5-phosphate + ADP [RHEA:14877]
Step 2 of 2: glutamate-5-semialdehyde dehydrogenase (EC 1.2.1.41). Genes: proA (P256_01201, V2TRU0)
  L-glutamate 5-semialdehyde + phosphate + NADP(+) = L-glutamyl 5-phosphate + NADPH + H(+) [RHEA:19541]

Sub-pathway: L-proline from L-glutamate 5-semialdehyde
Step 1 of 1: pyrroline-5-carboxylate reductase (EC 1.5.1.2). Genes: proC (P256_01029, V2UZ37), proC (P256_00314, V2V1D7)
  L-proline + NAD(+) = (S)-1-pyrroline-5-carboxylate + NADH + 2 H(+) [RHEA:14105]
  L-proline + NADP(+) = (S)-1-pyrroline-5-carboxylate + NADPH + 2 H(+) [RHEA:14109]
